L-cysteine biosynthesis in Actinidia chinensis var. chinensis

Class: Amino-acid biosynthesis. Proteins placed by automatic annotation (unreviewed entries).

Other members. Genes: CEY00_Acc33379 (A0A2R6P5L7), CEY00_Acc19340 (A0A2R6QD34), CEY00_Acc17706 (A0A2R6QFM9), CEY00_Acc17526 (A0A2R6QLZ3), CEY00_Acc09681 (A0A2R6RB31), CEY00_Acc05266 (A0A2R6RIV3)
